A KEGG organism pathway
Organism: Capsulimonas corticalis (Prokaryotes > Bacteria > Armatimonadota > Capsulimonas)
Genes are placed on KEGG's reference pathway by orthology. The organism may not use every step.

Reaction sequence 1
(1) alpha-D-Glucose => alpha-D-Glucose 6-phosphate. ATP + alpha-D-Glucose <=> ADP + alpha-D-Glucose 6-phosphate (R01786, EC 2.7.1.2). Catalysed by glucokinase: CCAX7_001120.
(2) alpha-D-Glucose 6-phosphate <=> D-Fructose 6-phosphate (R13199, EC 5.3.1.9). Catalysed by glucose-6-phosphate isomerase: pgi (CCAX7_47510).
(3) D-Fructose 6-phosphate => D-Fructose 1,6-bisphosphate. ATP + D-Fructose 6-phosphate <=> ADP + D-Fructose 1,6-bisphosphate (R00756, EC 2.7.1.11). Catalysed by ATP-dependent phosphofructokinase / diphosphate-dependent phosphofructokinase: pfp (CCAX7_47230).
(4) D-Fructose 1,6-bisphosphate <=> Glycerone phosphate + D-Glyceraldehyde 3-phosphate (R01068, EC 4.1.2.13). Catalysed by fructose-bisphosphate aldolase, class I: CCAX7_29210; fructose-bisphosphate aldolase, class II: CCAX7_21090.
(5) Glycerone phosphate <=> D-Glyceraldehyde 3-phosphate. D-Glyceraldehyde 3-phosphate <=> Glycerone phosphate (R01015, EC 5.3.1.1). Catalysed by triosephosphate isomerase (TIM): tpiA (CCAX7_49840).
(6) D-Glyceraldehyde 3-phosphate <=> 3-Phospho-D-glyceroyl phosphate. D-Glyceraldehyde 3-phosphate + Orthophosphate + NAD+ <=> 3-Phospho-D-glyceroyl phosphate + NADH + H+ (R01061, EC 1.2.1.12). Catalysed by glyceraldehyde 3-phosphate dehydrogenase (phosphorylating): CCAX7_21400, CCAX7_22380.
(7) 3-Phospho-D-glyceroyl phosphate <=> 3-Phospho-D-glycerate. ATP + 3-Phospho-D-glycerate <=> ADP + 3-Phospho-D-glyceroyl phosphate (R01512, EC 2.7.2.3). Catalysed by phosphoglycerate kinase: pgk (CCAX7_22530).
(8) 3-Phospho-D-glycerate <=> 2-Phospho-D-glycerate. 2-Phospho-D-glycerate <=> 3-Phospho-D-glycerate (R01518, EC 5.4.2.11, 5.4.2.12). Catalysed by 2,3-bisphosphoglycerate-dependent phosphoglycerate mutase: gpmA (CCAX7_12860); 2,3-bisphosphoglycerate-independent phosphoglycerate mutase: CCAX7_59010.
(9) 2-Phospho-D-glycerate <=> Phosphoenolpyruvate. 2-Phospho-D-glycerate <=> Phosphoenolpyruvate + H2O (R00658, EC 4.2.1.11). Catalysed by enolase 1/2/3: eno (CCAX7_31300).
(10) Phosphoenolpyruvate => Pyruvate. ATP + Pyruvate <=> ADP + Phosphoenolpyruvate (R00200, EC 2.7.1.40). Catalysed by pyruvate kinase: pyk (CCAX7_34770).

Reaction sequence 2
(1) Pyruvate + Thiamin diphosphate => 2-(alpha-Hydroxyethyl)thiamine diphosphate. Pyruvate + Thiamin diphosphate <=> 2-(alpha-Hydroxyethyl)thiamine diphosphate + CO2 (R00014, EC 1.2.4.1). Catalysed by pyruvate dehydrogenase E1 component subunit alpha: pdhA (CCAX7_31030); pyruvate dehydrogenase E1 component subunit beta: pdhB (CCAX7_31040).
(2) 2-(alpha-Hydroxyethyl)thiamine diphosphate + Enzyme N6-(lipoyl)lysine <=> [Dihydrolipoyllysine-residue acetyltransferase] S-acetyldihydrolipoyllysine + Thiamin diphosphate (R03270, EC 1.2.4.1). Catalysed by pyruvate dehydrogenase E1 component subunit alpha: pdhA; pyruvate dehydrogenase E1 component subunit beta: pdhB.
(3) [Dihydrolipoyllysine-residue acetyltransferase] S-acetyldihydrolipoyllysine <=> Acetyl-CoA + Enzyme N6-(dihydrolipoyl)lysine. Acetyl-CoA + Enzyme N6-(dihydrolipoyl)lysine <=> CoA + [Dihydrolipoyllysine-residue acetyltransferase] S-acetyldihydrolipoyllysine (R02569, EC 2.3.1.12). Catalysed by pyruvate dehydrogenase E2 component (dihydrolipoyllysine-residue acetyltransferase): CCAX7_31050.
  Alternative to steps 1-3: Pyruvate => Acetyl-CoA. Pyruvate + CoA + NAD+ <=> Acetyl-CoA + CO2 + NADH + H+ (R00209, EC 1.2.1.104). Catalysed by pyruvate dehydrogenase E1 component subunit alpha: pdhA; pyruvate dehydrogenase E1 component subunit beta: pdhB; dihydrolipoyl dehydrogenase: CCAX7_38290; pyruvate dehydrogenase E2 component (dihydrolipoyllysine-residue acetyltransferase): CCAX7_31050.
(4) Enzyme N6-(dihydrolipoyl)lysine <=> Enzyme N6-(lipoyl)lysine. Enzyme N6-(dihydrolipoyl)lysine + NAD+ <=> Enzyme N6-(lipoyl)lysine + NADH + H+ (R07618, EC 1.8.1.4). Catalysed by dihydrolipoyl dehydrogenase: CCAX7_38290.

Reaction sequence 3 (genes listed for only part of it)
(1) Oxaloacetate => Phosphoenolpyruvate. GTP + Oxaloacetate <=> GDP + Phosphoenolpyruvate + CO2 (R00431, EC 4.1.1.32). Catalysed by phosphoenolpyruvate carboxykinase (GTP): pckG (CCAX7_44930). Alternatively: ITP + Oxaloacetate <=> IDP + Phosphoenolpyruvate + CO2 (R00726, EC 4.1.1.32). Catalysed by phosphoenolpyruvate carboxykinase (GTP): pckG. Alternatively: ATP + Oxaloacetate <=> ADP + Phosphoenolpyruvate + CO2 (R00341, EC 4.1.1.49). Catalysed by phosphoenolpyruvate carboxykinase (ATP): pckA2 (CCAX7_58990).
(2) Phosphoenolpyruvate <=> 2-Phospho-D-glycerate. Reaction R00658 (eno), as in step 9 of reaction sequence 1.
(3) 2-Phospho-D-glycerate <=> 3-Phospho-D-glycerate. Reaction R01518 (gpmA, CCAX7_59010), as in step 8 of reaction sequence 1.
(4) 3-Phospho-D-glycerate <=> 3-Phospho-D-glyceroyl phosphate. Reaction R01512 (pgk), as in step 7 of reaction sequence 1.
(5) 3-Phospho-D-glyceroyl phosphate <=> D-Glyceraldehyde 3-phosphate. Reaction R01061 (CCAX7_21400, CCAX7_22380), as in step 6 of reaction sequence 1.
(6) D-Glyceraldehyde 3-phosphate <=> Glycerone phosphate. Reaction R01015 (tpiA), as in step 5 of reaction sequence 1.
(7) Glycerone phosphate + D-Glyceraldehyde 3-phosphate <=> D-Fructose 1,6-bisphosphate. Reaction R01068 (CCAX7_29210, CCAX7_21090), as in step 4 of reaction sequence 1.
(8) D-Fructose 1,6-bisphosphate => D-Fructose 6-phosphate. Reaction R00762. No gene is listed for this step.

Further reactions
  alpha-D-Glucose <=> beta-D-Glucose (R01602, EC 5.1.3.3). Catalysed by aldose 1-epimerase: galM_1 (CCAX7_44060).
  beta-D-Glucose => beta-D-Glucose 6-phosphate. ATP + beta-D-Glucose <=> ADP + beta-D-Glucose 6-phosphate (R01600, EC 2.7.1.2). Catalysed by glucokinase: CCAX7_001120.
  alpha-D-Glucose 6-phosphate <=> beta-D-Glucose 6-phosphate (R02739, EC 5.3.1.9). Catalysed by glucose-6-phosphate isomerase: pgi.
  alpha-D-Glucose 6-phosphate <=> beta-D-Fructose 6-phosphate (R02740, EC 5.3.1.9). Catalysed by glucose-6-phosphate isomerase: pgi.
  D-Fructose 6-phosphate <=> D-Fructose 1,6-bisphosphate. Diphosphate + D-Fructose 6-phosphate <=> Orthophosphate + D-Fructose 1,6-bisphosphate (R00764, EC 2.7.1.90). Catalysed by ATP-dependent phosphofructokinase / diphosphate-dependent phosphofructokinase: pfp.
  Pyruvate <=> Phosphoenolpyruvate. ATP + Pyruvate + Orthophosphate <=> AMP + Phosphoenolpyruvate + Diphosphate (R00206, EC 2.7.9.1). Catalysed by pyruvate, orthophosphate dikinase: CCAX7_64260.
  Acetate => Acetyl-CoA. ATP + Acetate + CoA <=> AMP + Diphosphate + Acetyl-CoA (R00235, EC 6.2.1.1). Catalysed by acetyl-CoA synthetase: CCAX7_47600.
  Ethanol <=> Acetaldehyde. Ethanol + NADP+ <=> Acetaldehyde + NADPH + H+ (R00746, EC 1.1.1.2). Catalysed by alcohol dehydrogenase (NADP+): CCAX7_64200.
  D-Glucose 1-phosphate <=> alpha-D-Glucose 6-phosphate (R00959, EC 5.4.2.2). Catalysed by phosphoglucomutase: celB (CCAX7_58100).

This pathway is Glycolysis / Gluconeogenesis - Capsulimonas corticalis.
KEGG pathway ccot00010
Class: Metabolism > Carbohydrate metabolism

Modules complete in this genome
  Glycolysis, core module involving three-carbon compounds (M00002)
  Glycolysis (Embden-Meyerhof pathway), glucose => pyruvate (M00001)
  Pyruvate oxidation, pyruvate => acetyl-CoA (M00307)
